MapMan bin: Protein modification > acetylation > NatB N-terminal acetylase complex
Species: Oropetium thomaeum
Database: MapMan bin assignment (PLAZA 5.0)
Identifier: 18.2.2
Parent bin: Protein modification > acetylation
Child terms with annotated genes: Protein modification > acetylation > NatB N-terminal acetylase complex > catalytic component NAA20 (1); Protein modification > acetylation > NatB N-terminal acetylase complex > auxiliary component NAA25 (1)

Protein modification > acetylation > NatB N-terminal acetylase complex > catalytic component NAA20 (1):
Ot_Chr4_g08103

Protein modification > acetylation > NatB N-terminal acetylase complex > auxiliary component NAA25 (1):
Ot_Chr5_g05398
